# Shigella flexneri M2901

Carbohydrate-active enzymes of this genome, by CAZy family (locus or protein name [GenBank protein]).
Taxonomy ID: 623
Lineage: cellular organisms; Bacteria; Pseudomonadati; Pseudomonadota; Gammaproteobacteria; Enterobacterales; Enterobacteriaceae; Shigella
Glycoside Hydrolases (GH) in 42 proteins; GlycosylTransferases (GT) in 35 proteins; Carbohydrate Esterases (CE) in 3 proteins; Carbohydrate-Binding Modules (CBM) in 8 proteins

GH1
  HXW98_15675 (BglA) [QLG53680.1]
GH2
  HXW98_09095 (UidA) (fragment) [QLG52715.1]
  HXW98_16715 (EbgA) [QLG53839.1]
GH3
  HXW98_06250 (NagZ) [QLG52275.1]
  HXW98_12175 (BglX) [QLG55044.1]
GH4
  HXW98_21865 (MelA) [QLG54656.1]
  HXW98_08345 (CelF) [QLG52598.1]
GH8
  HXW98_18965 (BcsZ) [QLG54217.1]
GH13
  HXW98_22605 (TreC) [QLG54771.1]
  HXW98_19240 (MalS) [QLG54260.1]
  HXW98_10865 (AmyA) [QLG52951.1]
  HXW98_07350 (fragment) [QLG52466.1]
GH23
  HXW98_24615 (IpgF) [QLG55310.1]
  HXW98_06690 (EmtA) [QLG52349.1]
  HXW98_23495 (SltY) [QLG54904.1]
  HXW98_16050 (MltC) [QLG55080.1]
  HXW98_14200 (MltF) [QLG53452.1]
  HXW98_01140 [QLG51504.1]
GH23+CBM50+CBM50
  HXW98_01010 (MltD) [QLG51483.1]
GH24
  HXW98_03920 [QLG51921.1]
GH25
  HXW98_11915 [QLG53085.1]
GH31
  HXW98_19635 (YicI) [QLG54329.1]
  HXW98_21025 (YihQ) [QLG54530.1]
GH32
  HXW98_13255 [QLG53294.1]
GH37
  HXW98_18895 (TreF) [QLG54204.1]
  HXW98_06750 (TreA) [QLG52358.1]
GH63
  HXW98_16745 (YgjK) [QLG53845.1]
GH65
  HXW98_07400 (YcjT) [QLG52471.1]
GH73
  HXW98_06125 (FlgJ) [QLG52253.1]
  HXW98_19235 [QLG54259.1]
GH77
  HXW98_18355 (MalQ) [QLG54118.1]
GH102
  HXW98_15355 (MltA) [QLG53632.1]
GH103
  HXW98_14825 (MltB) [QLG53545.1]
GH104
  HXW98_01680 [QLG51583.1]
GH186
  HXW98_05925 (MdoG) [QLG54976.1]
  HXW98_09830 (OpgD) [QLG52825.1]
GHnc
  HXW98_23685 [QLG55174.1]
  HXW98_14610 [QLG53512.1]
  HXW98_06200 (YceG) [QLG52266.1]
GT2
  HXW98_01905 [QLG51614.1]
  HXW98_11630 [QLG53039.1]
  HXW98_12770 (ArnC) [QLG53210.1]
  HXW98_01795 [QLG51601.1]
  HXW98_05930 (MdoH) [QLG52224.1]
  HXW98_01850 [QLG51608.1]
  HXW98_11635 [QLG53040.1]
GT4
  HXW98_24145 (CapU) [QLG55260.1]
  HXW98_11705 (WcaI) [QLG53054.1]
  HXW98_19505 [QLG54304.1]
  HXW98_19480 [QLG54299.1]
  HXW98_11675 (WcaL) [QLG53048.1]
GT5
  HXW98_18420 (GlgA) [QLG54127.1]
GT8
  HXW98_19495 (WaaO) [QLG54302.1]
  HXW98_19485 [QLG54300.1]
GT9
  HXW98_19465 (RfaF) [QLG54296.1]
  HXW98_19470 (RfaC) [QLG54297.1]
  HXW98_19510 (RfaQ) [QLG54305.1]
GT19
  HXW98_00855 (LpxB) [QLG51459.1]
GT26
  HXW98_20585 (RffM) [QLG54465.1]
GT28
  HXW98_00435 (MurG) [QLG51384.1]
GT30
  HXW98_19520 (WaaA) [QLG54306.1]
GT35
  HXW98_18360 (MalP) [QLG54119.1]
  HXW98_18415 (GlgP) [QLG54126.1]
GT51
  HXW98_18240 (MrcA) [QLG54097.1]
  HXW98_00695 (MrcB) [QLG51431.1]
GT56
  HXW98_20575 (RffT) [QLG54463.1]
GT83
  HXW98_12785 (ArnT) [QLG53212.1]
GT119
  HXW98_03655 (MrdB) [QLG51884.1]
  HXW98_00430 (FtsW) [QLG51383.1]
GT120
  HXW98_20580 (WzyE) [QLG54464.1]
GT121
  HXW98_19475 (RfaL) [QLG54298.1]
GT126
  HXW98_11625 (WzY) [QLG53038.1]
GTnc
  HXW98_11745 (WcaC) [QLG53058.1]
  HXW98_02690 (NrfB) [QLG51741.1]
CE8
  HXW98_04900 [QLG52077.1]
CE9
  HXW98_03465 (NagA) [QLG51857.1]
CE11
  HXW98_00465 (LpxC) [QLG51390.1]
CBM34+GH13
  HXW98_02035 (MalZ) [QLG51633.1]
CBM48+GH13
  HXW98_18435 (GlgB) [QLG54130.1]
  HXW98_18430 (GlgX) [QLG54129.1]
CBM50
  HXW98_15565 [QLG53664.1]
  HXW98_15040 (NlpD) [QLG53579.1]
  HXW98_14645 (KbP) [QLG53516.1]
  HXW98_10265 (MepM) [QLG52871.1]